One subsystem of EMBL GEMs Psychroflexus torquis ATCC 700755, a genome-scale metabolic model of Psychroflexus torquis ATCC 700755: 3 reactions and 3 genes.
The model file names no subsystems; reactions are grouped by the subsystem or pathway that their identifiers have in BiGG, VMH, KEGG or MetaCyc, so a group may be only a fragment of its pathway.

reaction | equation | compartment | EC | gene rule | PMID
Choline dehydrogenase | Choline + NAD+ -> Betaine aldehyde + H+ + NADH | cytosol | 1.1.1.1 | WP_015025122.1 | -
D amino acid oxidase | D-Alanine + H2O + O2 -> Hydrogen peroxide + Ammonium + Pyruvate | cytosol | 1.4.3.3 | WP_015023554.1 | -
G glutamyltransferase | L-Alanine + Reduced glutathione -> Cys-Gly + 5 L Glutamyl L alanine | cytosol | 2.3.2.2 | WP_015024050.1 | -

Subsystem: Other Amino Acid Metabolism